MapMan bin: Protein biosynthesis > ribosome biogenesis > small ribosomal subunit (SSU) > SSU processome > pre-40S ribosomal subunit nuclear assembly > MPP10 module > assembly factor (Imp3)
Species: Olea europaea
Database: MapMan bin assignment (PLAZA 5.0)
Identifier: 17.1.3.2.1.1.1
Parent bin: Protein biosynthesis > ribosome biogenesis > small ribosomal subunit (SSU) > SSU processome > pre-40S ribosomal subunit nuclear assembly > MPP10 module

Genes assigned to this bin (2):
- Oeu033412.2
- Oeu003765.1
